Heme O biosynthesis in Candidatus Phycosocius bacilliformis

Class: Porphyrin-containing compound metabolism. Proteins placed by automatic annotation (unreviewed entries).

Sub-pathway: heme O from protoheme
Step 1 of 1: heme o synthase (EC 2.5.1.141). Genes: ctaB (PbB2_00021, A0A2P2E5N5)
  heme b + (2E,6E)-farnesyl diphosphate + H2O = Fe(II)-heme o + diphosphate [RHEA:28070]
